beta-Alanine metabolism in Pseudoalteromonas sp. (strain SM9913)
Subsystem of Path2Models BMID000000141765, a genome-scale metabolic model of Pseudoalteromonas sp. (strain SM9913). It holds 11 reactions and 11 genes.
The model assigns no subsystems; reactions are grouped by the KEGG pathway of their KEGG reaction, so a group may be only a fragment of its pathway. Arrows are two-way because the pipeline did not curate directions.

reaction | equation | compartment | EC | gene rule | PMID
MNXR337_i: 4-aminobutanal:NAD+ 1-oxidoreductase | H2O + 4-ammoniobutanal + NAD(+) <-> 2 H(+) + NADH(2-) + 4-aminobutanoate | intracellular | 1.2.1.-, 1.2.1.19, 1.2.1.3 | PSM_B0267 | -
MNXR3607_i: 3-Oxopropanoate:NAD+ oxidoreductase (decarboxylating, CoA-acetylating) | CoA + 3-oxopropanoate + NAD(+) <-> NADH(2-) + CO(2) + acetyl-CoA(4-) | intracellular | 1.2.1.-, 1.2.1.18, 1.2.1.27 | PSM_A1500 | -
MNXR5704_i: 3-Oxopropanoate:NADP+ oxidoreductase (decarboxylating, CoA-acetylating) | CO(2) + acetyl-CoA(4-) + NADPH <-> CoA + 3-oxopropanoate + NADP(+) | intracellular | 1.2.1.-, 1.2.1.18 | PSM_A1500 | -
MNXR1810_i: 5,6-Dihydrouracil:NADP+ oxidoreductase | H(+) + uracil + NADPH <-> NADP(+) + 5,6-dihydrouracil | intracellular | 1.3.1.1, 1.3.1.2 | - | -
MNXR1580_i: 5,6-Dihydrouracil amidohydrolase | H2O + 5,6-dihydrouracil <-> H(+) + N-carbamoyl-beta-alaninate | intracellular | 3.5.2.2 | - | -
MNXR5290_i: N-Carbamoyl-beta-alanine amidohydrolase | 2 H(+) + H2O + N-carbamoyl-beta-alaninate <-> CO(2) + beta-alanine zwitterion + NH4(+) | intracellular | 3.5.1.6 | MetaCyc_GH93_1253_MONOMER | -
MNXR4088_i: (R)-Pantoate:beta-alanine ligase (AMP-forming) | H(+) + diphosphate(3-) + AMP + (R)-pantothenate <-> beta-alanine zwitterion + ATP + (R)-pantoate | intracellular | 6.3.2.1 | PSM_A2459 or MetaCyc_GH93_2490_MONOMER | -
MNXR855_i: L-aspartate 1-carboxy-lyase (beta-alanine-forming) | H(+) + L-aspartate(1-) <-> CO(2) + beta-alanine zwitterion | intracellular | 4.1.1.11, 4.1.1.15 | PSM_A0793 | -
MNXR938_i: 3-aminopropanal:NAD+ oxidoreductase | H2O + 3-ammoniopropanal + NAD(+) <-> 2 H(+) + NADH(2-) + beta-alanine zwitterion | intracellular | 1.2.1.-, 1.2.1.19, 1.2.1.3, 1.2.1.5, 1.2.1.8 | PSM_B0267 | -
MNXR4895_i: S-adenosylmethioninamine:spermidine 3-aminopropyltransferase | H(+) + 5'-S-methyl-5'-thioadenosine + spermine(4+) <-> spermidine(3+) + S-adenosylmethioninaminium | intracellular | 2.5.1.16, 2.5.1.22 | PSM_A0042 or PSM_A2914 or PSM_B0033 | -
MNXR4458_i: 3-Hydroxypropionyl-CoA hydro-lyase | H2O + acryloyl-CoA(4-) <-> 3-hydroxypropanoyl-CoA(4-) | intracellular | 4.2.1.116, 4.2.1.17 | PSM_A0012 or PSM_A1037 | -